D-ribose degradation in Actinomycetospora cinnamomea

Class: Carbohydrate metabolism. Proteins placed by automatic annotation (unreviewed entries).

Sub-pathway: D-ribose 5-phosphate from beta-D-ribopyranose
Step 2 of 2: ribokinase (EC 2.7.1.15). Genes: rbsK (C8D89_101537, A0A2U1FRI0)
  D-ribose + ATP = D-ribose 5-phosphate + ADP + H(+) [RHEA:13697]
